Benzoate degradation - Pontimonas salivibrio
KEGG pathway psai00362
Organism: Pontimonas salivibrio (Prokaryotes > Bacteria > Actinomycetota > Pontimonas)
Projected from a reference pathway through KEGG orthologs, so not all of it need apply to this organism.
Only part of this genome's gene assignments is listed here.
Class: Metabolism > Xenobiotics biodegradation and metabolism

Reactions
* 3-Oxoadipate => 3-Oxoadipyl-CoA. Succinyl-CoA + 3-Oxoadipate <=> Succinate + 3-Oxoadipyl-CoA (R02990, EC 2.8.3.6). Catalysed by 3-oxoadipate CoA-transferase, alpha subunit: C3B54_111339.
